L-isoleucine biosynthesis in Pontivivens marinum

Class: Amino-acid biosynthesis. Proteins placed by automatic annotation (unreviewed entries).

Sub-pathway: 2-oxobutanoate from pyruvate
Step 1 of 3: (R)-citramalate synthase (EC 2.3.3.21). Genes: SAMN06273572_101139 (A0A2C9CM56)
  pyruvate + acetyl-CoA + H2O = (3R)-citramalate + CoA + H(+) [RHEA:19045]

Sub-pathway: L-isoleucine from 2-oxobutanoate
Step 1 of 4: acetolactate synthase (EC 2.2.1.6). Genes: SAMN06273572_104237 (A0A2C9CTH8), SAMN06273572_104238 (A0A2C9CVW4)
  2 pyruvate + H(+) = (2S)-2-acetolactate + CO2 [RHEA:25249]
Step 2 of 4: ketol-acid reductoisomerase (NADP(+)) (EC 1.1.1.86); ketol-acid reductoisomerase [NAD(P)(+)] (EC 1.1.1.383). Genes: ilvC (SAMN06273572_104232, A0A2C9CTJ1)
  (2R)-2,3-dihydroxy-3-methylbutanoate + NADP(+) = (2S)-2-acetolactate + NADPH + H(+) [RHEA:22068]
  (2R,3R)-2,3-dihydroxy-3-methylpentanoate + NADP(+) = (S)-2-ethyl-2-hydroxy-3-oxobutanoate + NADPH + H(+) [RHEA:13493]
Step 3 of 4: dihydroxy-acid dehydratase (EC 4.2.1.9). Genes: ilvD (SAMN06273572_10322, A0A2C9CRW5)
  (2R,3R)-2,3-dihydroxy-3-methylpentanoate = (S)-3-methyl-2-oxopentanoate + H2O [RHEA:27694]
  (2R)-2,3-dihydroxy-3-methylbutanoate = 3-methyl-2-oxobutanoate + H2O [RHEA:24809]
Step 4 of 4: branched-chain-amino-acid transaminase (EC 2.6.1.42). Genes: ilvE (SAMN06273572_103320, A0A2C9CSG3)
  L-leucine + 2-oxoglutarate = 4-methyl-2-oxopentanoate + L-glutamate [RHEA:18321]
  L-valine + 2-oxoglutarate = 3-methyl-2-oxobutanoate + L-glutamate [RHEA:24813]
  L-isoleucine + 2-oxoglutarate = (S)-3-methyl-2-oxopentanoate + L-glutamate [RHEA:24801]
